# Cell wall organisation > hemicellulose > heteromannan > modification and degradation > mannan O-acetyltransferase (MOAT)

Organism: Cardamine hirsuta
Source: MapMan bin assignment (PLAZA 5.0)

Genes assigned to this bin (4):
- CARHR001010
- CARHR231180
- CARHR249210
- CARHR255510

Identifier: 21.2.3.2.1
Parent bin: Cell wall organisation > hemicellulose > heteromannan > modification and degradation
